Organism: Cryptosporangium arvum DSM 44712. Proteins placed by automatic annotation (unreviewed entries).

Sub-pathway: formate from pyruvate
Step 1 of 1: formate C-acetyltransferase (EC 2.3.1.54). Genes: CryarDRAFT_3647 (A0A010ZUT7)
  formate + acetyl-CoA = pyruvate + CoA [RHEA:11844]

Pathway: pyruvate fermentation (fermentation) in Cryptosporangium arvum DSM 44712.
